1,4-dihydroxy-2-naphthoate biosynthesis in Prosthecochloris marina

Class: Quinol/quinone metabolism. Proteins placed by automatic annotation (unreviewed entries).

Sub-pathway: 1,4-dihydroxy-2-naphthoate from chorismate
Step 1 of 7: isochorismate synthase (EC 5.4.4.2). Genes: menF (CR164_02695, A0A317T7M4)
  chorismate = isochorismate [RHEA:18985]
Step 2 of 7: 2-succinyl-5-enolpyruvyl-6-hydroxy-3-cyclohexene-1-carboxylic-acid synthase (EC 2.2.1.9). Genes: menD (CR164_02700, A0A317T7X6)
  isochorismate + 2-oxoglutarate + H(+) = 5-enolpyruvoyl-6-hydroxy-2-succinyl-cyclohex-3-ene-1-carboxylate + CO2 [RHEA:25593]
Step 3 of 7: 2-succinyl-6-hydroxy-2,4-cyclohexadiene-1-carboxylate synthase (EC 4.2.99.20). Genes: menH (CR164_02705, A0A317TAL0)
  5-enolpyruvoyl-6-hydroxy-2-succinyl-cyclohex-3-ene-1-carboxylate = (1R,6R)-6-hydroxy-2-succinyl-cyclohexa-2,4-diene-1-carboxylate + pyruvate [RHEA:25597]
Step 6 of 7: 1,4-dihydroxy-2-naphthoyl-CoA synthase (EC 4.1.3.36). Genes: menB (CR164_02710, A0A317TA21)
  2-succinylbenzoyl-CoA + H(+) = 1,4-dihydroxy-2-naphthoyl-CoA + H2O [RHEA:26562]
